Cytoskeleton organisation > nuclear dynamics > nuclear envelope to cytoskeleton bridging > actin cytoskeleton connecting factor (SINE)
Tarenaya hassleriana, MapMan bin assignment (PLAZA 5.0)

Identifier: 20.4.1.1
Parent bin: Cytoskeleton organisation > nuclear dynamics > nuclear envelope to cytoskeleton bridging

Genes assigned to this bin (3):
- THA.LOC104802863
- THA.LOC104820732
- THA.LOC104821510
